L-homocysteine biosynthesis in Henriciella mobilis

Class: Amino-acid biosynthesis. Proteins placed by automatic annotation (unreviewed entries).

Sub-pathway: L-homocysteine from S-adenosyl-L-homocysteine
Step 1 of 1: adenosylhomocysteinase (EC 3.13.2.1). Genes: ahcY (D1223_03285, A0A399RRA8)
  S-adenosyl-L-homocysteine + H2O = L-homocysteine + adenosine [RHEA:21708]
